A KEGG organism pathway
Organism: Anaerotignum sp. MB30-C6 (Prokaryotes > Bacteria > Clostridia > Anaerotignum)
Genes are placed on KEGG's reference pathway by orthology. The organism may not use every step.

Interactions and regulation (reference wiring, genes placed by orthology)
- Key: -> activation, -| inhibition, => induced expression, =| repressed expression, --- binding, -+- dissociation, ..> indirect effect, -/- lost interaction, ... state change.
- nifS/RBQ60_01200 [iscS]/RBQ60_09345 [iscS] -> thiI
- thiI --- thiF
- thiS -> thiF

Genes
- RBQ60_01200: cysteine desulfurase family protein [K04487; EC 2.8.1.7]
- RBQ60_09345: aminotransferase class V-fold PLP-dependent enzyme [K04487; EC 2.8.1.7]
- nifS (RBQ60_09900): cysteine desulfurase NifS [K04487; EC 2.8.1.7]
- mnmA (RBQ60_06260): tRNA 2-thiouridine(34) synthase MnmA [K00566; EC 2.8.1.13]
- mnmA (RBQ60_09355): tRNA 2-thiouridine(34) synthase MnmA [K00566; EC 2.8.1.13]
- thiI (RBQ60_01205): tRNA uracil 4-sulfurtransferase ThiI [K03151; EC 2.8.1.4]
- thiS (RBQ60_12160): sulfur carrier protein ThiS [K03154]
- thiF (RBQ60_12155): sulfur carrier protein ThiS adenylyltransferase ThiF [K03148; EC 2.7.7.73]

This pathway is Sulfur relay system - Anaerotignum sp. MB30-C6.
KEGG pathway anv04122
Class: Genetic Information Processing > Folding, sorting and degradation
